One subsystem of 753.27 (emmamglass/PATHGENN), a genome-scale metabolic model of Pasteurella canis: 80 reactions and 75 genes.
The model file names no subsystems; reactions are grouped by the subsystem or pathway that their identifiers have in BiGG, VMH, KEGG or MetaCyc, so a group may be only a fragment of its pathway.
Gene identifiers with a prefix, such as arp:NIES39_E02730, appear to be sequence matches in KEGG and can belong to other species.

reaction | equation | compartment | EC | gene rule | PMID
Adenylate Cyclase, Nucleus | ATP → cAMP + PPi + H+ | cytosol | 4.6.1.1 | arp:NIES39_E02730 or lep:Lepto7376_4199 or pser:ABRG53_f005 or msl:Msil_1887 or eak:EKH55_3793 or pmu:PM1811 or dfe:Dfer_0962 or len:LEP3755_10520 | -
Adenosine 3',5'-Phosphate 5'-Nucleotidohydrolase, Nucleus | H2O + cAMP → AMP + H+ | cytosol | 3.1.4.17, 3.1.4.53 | pul:NT08PM_0208 | -
Guanylate Cyclase, Nucleus | GTP → cGMP + PPi + H+ | cytosol | 4.6.1.1, 4.6.1.2 | arp:NIES39_E02730 or lep:Lepto7376_4199 or pser:ABRG53_f005 or msl:Msil_1887 or eak:EKH55_3793 or pmu:PM1811 or dfe:Dfer_0962 or len:LEP3755_10520 | -
3.6.4.9-RXN | H2O + ATP → ADP + Phosphate + H+ | cytosol | 3.6.1.15, 3.6.1.3, 3.6.1.5 | mmet:MCMEM_1083 or gps:C427_1952 or gms:SOIL9_02260 or bapi:BBC0122_006070 or pmu:PM1285 or pdag:4362423_00050 | -
GTP:pyruvate 2-O-phosphotransferase | GDP + Phosphoenolpyruvate + H+ ⇌ Pyruvate + GTP | cytosol | 2.7.1.40 | pdag:4362423_00790 | -
dATP:pyruvate O2-phosphotransferase | dGDP + Phosphoenolpyruvate + H+ ⇌ dGTP + Pyruvate | cytosol | 2.7.1.40 | pdag:4362423_00790 | -
dATP:pyruvate 2-O-phosphotransferase | dADP + Phosphoenolpyruvate + H+ ⇌ dATP + Pyruvate | cytosol | 2.7.1.40 | pdag:4362423_00790 | -
Dadp Phosphotransferase | ATP + dADP ⇌ ADP + dATP | cytosol | 2.7.4.6 | pul:NT08PM_0198 | -
2'-Deoxyguanosine 5'-triphosphate diphosphohydrolase | H2O + dGTP → PPi + 2 H+ + dGMP | cytosol | 3.6.1.-, 3.6.1.19 | pdag:4362423_01458 or cst:CLOST_0588 | -
2'-Deoxyguanosine 5'-monophosphate phosphohydrolase | dGMP + H2O → Deoxyguanosine + Phosphate | cytosol | 3.1.3.5 | pmu:PM1612 or vig:BKP57_13970 or pdag:4362423_00968 or pdag:4362423_02114 or bih:BIP78_1623 or pdag:4362423_01418 or pmu:PM1545 | -
dGTP triphosphohydrolase | H2O + dGTP ⇌ Deoxyguanosine + H+ + Triphosphate | cytosol | 3.1.5.1 | pul:NT08PM_0380 | -
Dgmp Phosphotransferase | ATP + H+ + dGMP ⇌ ADP + dGDP | cytosol | 2.7.4.12, 2.7.4.8 | pdag:4362423_01272 | -
Dgdp Phosphotransferase | ATP + dGDP ⇌ ADP + dGTP | cytosol | 2.7.4.6 | pul:NT08PM_0198 | -
2'-Deoxyguanosine 5'-diphosphate:oxidized-thioredoxin | GDP + trdrd ⇌ H2O + dGDP + trdox | cytosol | 1.17.4.1 | pmu:PM0719 or mev:Metev_0772 or pul:NT08PM_0554 | -
2'-Deoxyadenosine 5'-diphosphate:oxidized-thioredoxin | ADP + trdrd ⇌ H2O + dADP + trdox | cytosol | 1.17.4.1 | pmu:PM0719 or mev:Metev_0772 or pul:NT08PM_0554 | -
Atp:Damp Phosphotransferase | ATP + H+ + dAMP ⇌ ADP + dADP | cytosol | 2.7.4.11, 2.7.4.3 | pdag:4362423_00896 | -
Sulfate Adenylyltransferase | APS + PPi → Sulfate + ATP | cytosol | 2.7.7.4 | cur:cu1742 or lug:FPZ22_04235 or ehd:ERCIPSTX3056_607 or ksc:CD178_02331 or bju:BJ6T_83700 or gbm:Gbem_1629 or trb:HB776_07385 | -
5'-Nucleotidase | H2O + AMP → Adenosine + Phosphate | cytosol | 3.1.3.5 | pmu:PM1612 or vig:BKP57_13970 or pdag:4362423_02114 or bih:BIP78_1623 or pdag:4362423_01418 or pmu:PM1545 | -
N-Ribosyladenine Ribohydrolase | H2O + Adenosine ⇌ Adenine + beta-D-Ribofuranose | cytosol | 3.2.2.1, 3.2.2.7 | pdag:4362423_01923 | -
ADENPRIBOSYLTRAN-RXN | PRPP + Adenine → PPi + AMP + H+ | cytosol | 2.4.2.7, 2.4.2.8 | syf:Synpcc7942_2454 or pdag:4362423_00498 or pmu:PM0121 | -
Purine Nucleoside Phosphorylase | Phosphate + Adenosine ⇌ Adenine + Ribose 1-phosphate | cytosol | 2.4.2.1 | pdag:4362423_01596 | -
Deoxyadenosine:orthophosphate ribosyltransferase | Adenine + deoxyribose-1-phosphate → Phosphate + Deoxyadenosine | cytosol | 2.4.2.1 | pdag:4362423_01596 | -
Amp Phosphoribohydrolase | H2O + AMP ⇌ alpha-D-Ribose 5-phosphate + Adenine | cytosol | 3.2.2.4 | pmu:PM0475 | -
Inosine:Phosphate Alpha-D-Ribosyltransferase | HYXN + Ribose 1-phosphate → Phosphate + Inosine | cytosol | 2.4.2.1, 2.4.2.15 | pdag:4362423_01596 | -
5'-AMP nucleotidase | IMP + H2O ⇌ Inosine + Phosphate | cytosol | 3.1.3.5, 3.1.3.99 | pmu:PM1612 or vig:BKP57_13970 or pdag:4362423_02114 or bih:BIP78_1623 or pdag:4362423_01418 or pmu:PM1545 | -
Inosinase | H2O + Inosine ⇌ HYXN + beta-D-Ribofuranose | cytosol | 3.2.2.1, 3.2.2.2 | pdag:4362423_01923 | -
Deoxyinosine:orthophosphate ribosyltransferase | HYXN + deoxyribose-1-phosphate → Deoxyinosine + Phosphate | cytosol | 2.4.2.1, 2.4.2.4 | pdag:4362423_01596 | -
Hypoxanthine Phosphoribosyltransferase | PRPP + HYXN → PPi + H+ + IMP | cytosol | 2.4.2.8 | pmu:PM0121 | -
ADENYLOSUCCINATE-SYNTHASE-RXN | GTP + L-Aspartate + IMP → Adenylosuccinate + Phosphate + GDP + 2 H+ | cytosol | 6.3.4.4 | pdag:4362423_01293 | -
6-N-(1,2-dicarboxyethyl)AMP AMP-lyase | Adenylosuccinate ⇌ AMP + Fumarate | cytosol | 4.3.2.2 | psts:E05_36400 or pmu:PM1851 | -
6-N-(1,2-Dicarboxyethyl)Amp Amp-Lyase | SAICAR ⇌ Fumarate + AICAR | cytosol | 4.3.2.2 | psts:E05_36400 or pmu:PM1851 | -
10-Formyltetrahydrofolate:5'-phosphoribosyl-5-amino-4- | 10-Formyltetrahydrofolate + AICAR ⇌ FAICAR + Tetrahydrofolate | cytosol | 2.1.2.3 | pdag:4362423_00428 | -
Phosphoribosylglycinamide Formyltransferase | 10-Formyltetrahydrofolate + GAR ⇌ H+ + Tetrahydrofolate + N-Formyl-GAR | cytosol | 2.1.2.2 | pdag:4362423_00042 or pdag:4362423_01346 | -
Phosphoribosylformylglycinamidine Synthase | H2O + ATP + L-Glutamine + N-Formyl-GAR → ADP + Phosphate + L-Glutamate + H+ + 5'-Phosphoribosylformylglycinamidine | cytosol | 6.3.5.3 | pdag:4362423_01230 | -
Phosphoribosylformylglycinamidine Cyclo-Ligase | 5'-Phosphoribosylformylglycinamidine + ATP ⇌ AIR + ADP + Phosphate + H+ | cytosol | 6.3.3.1 | pul:NT08PM_1372 | -
5-Amino-1-(5-Phospho-D-Ribosyl)Imidazole:Carbon-Dioxide Ligase (Adp-Forming) | ATP + H2CO3 + AIR → 5-phosphoribosyl-5-carboxyaminoimidazole + ADP + Phosphate + 2 H+ | cytosol | 6.3.4.18 | pdag:4362423_00758 | -
IMP 1,2-hydrolase (decyclizing) | FAICAR → H2O + IMP | cytosol | 2.1.2.3, 3.5.4.10 | pdag:4362423_00428 | -
IMP dehydrogenase | H2O + NAD + IMP ⇌ NADH + H+ + XMP | cytosol | 1.1.1.205 | mgra:A4G16_03970 | -
Xanthosine 5'-Phosphate Phosphohydrolase | XMP + H2O → Xanthosine + Phosphate | cytosol | 3.1.3.5 | pmu:PM1612 or vig:BKP57_13970 or pdag:4362423_02114 or bih:BIP78_1623 or pdag:4362423_01418 or pmu:PM1545 | -
RXN0-363 | H2O + Xanthosine ⇌ XAN + D-Ribose | cytosol | 3.2.2.1, 3.2.2.8 | pdag:4362423_01923 | -
Xanthosine:Orthophosphate Ribosyltransferase | XAN + Ribose 1-phosphate → Phosphate + Xanthosine | cytosol | 2.4.2.-, 2.4.2.1 | pdag:4362423_01596 | -
Xmp:Pyrophosphate Phosphoribosyltransferase | PRPP + XAN → PPi + H+ + XMP | cytosol | 2.4.2.22, 2.4.2.8 | pmu:PM0121 or pdag:4362423_01920 | -
Gmp Synthetase | ATP + NH3 + XMP → PPi + AMP + 3 H+ + GMP | cytosol | 6.3.4.1, 6.3.5.2 | pdag:4362423_00274 | -
5'-AMP nucleotidase | GMP + H2O ⇌ Guanosine + Phosphate | cytosol | 3.1.3.5 | pmu:PM1612 or vig:BKP57_13970 or pdag:4362423_02114 or bih:BIP78_1623 or pdag:4362423_01418 or pmu:PM1545 | -
Guanosine ribohydrolase | H2O + Guanosine ⇌ Guanine + beta-D-Ribofuranose | cytosol | 3.2.2.1 | pdag:4362423_01923 | -
Diphosphate 5-Phospho-Alpha-D-Ribosyltransferase | Guanine + PRPP → PPi + H+ + GMP | cytosol | 2.4.2.22, 2.4.2.7, 2.4.2.8 | syf:Synpcc7942_2454 or pdag:4362423_00498 or pmu:PM0121 or pdag:4362423_01920 | -
Guanylate Kinase | ATP + H+ + GMP ⇌ ADP + GDP | cytosol | 2.7.4.8 | pdag:4362423_01272 | -
Deoxyguanosine:orthophosphate ribosyltransferase | deoxyribose-1-phosphate + Guanine → Phosphate + Deoxyguanosine | cytosol | 2.4.2.1, 2.4.2.4 | pdag:4362423_01596 | -
Purine Nucleoside Phosphorylase | Guanine + Ribose 1-phosphate → Phosphate + Guanosine | cytosol | 2.4.2.1, 2.4.2.15 | pdag:4362423_01596 | -
GMP synthase | H2O + ATP + L-Glutamine + XMP → PPi + AMP + L-Glutamate + 3 H+ + GMP | cytosol | 6.3.5.2 | pdag:4362423_00274 | -
2'-Deoxyadenosine 5'-monophosphate phosphohydrolase | dAMP + H2O → Deoxyadenosine + Phosphate | cytosol | 3.1.3.5 | pmu:PM1612 or vig:BKP57_13970 or pdag:4362423_00968 or pdag:4362423_02114 or bih:BIP78_1623 or pdag:4362423_01418 or pmu:PM1545 | -
Adp-Ribose Pyrophosphatase | ADPribose + H2O → ribose-5-phosphate + AMP + 2 H+ | cytosol | 3.6.1.-, 3.6.1.13, 3.6.1.21 | pdag:4362423_00256 or tpar:AV541_08055 or bpb:bpr_I0584 or pdag:4362423_01729 | -
Adenylylsulfate Kinase | ATP + APS ⇌ 3-phosphoadenylylsulfate + ADP + H+ | cytosol | 2.7.1.25 | lug:FPZ22_04235 or ksc:CD178_02331 or bju:BJ6T_83700 or trb:HB776_07385 | -
Gtp Diphosphokinase | ATP + GTP ⇌ Guanosine 5'-triphosphate,3'-diphosphate + AMP + 2 H+ | cytosol | 2.7.6.5 | pmv:PMCN06_1507 or pmu:PM0920 | -
Guanosine-5'-Triphosphate,3'-Diphosphate Pyrophosphatase | H2O + Guanosine 5'-triphosphate,3'-diphosphate → Phosphate + H+ + Guanosine 3',5'-bis(diphosphate) | cytosol | 3.6.1.11, 3.6.1.40 | cthi:THC_1650 or pmu:PM1807 or tav:G4V39_10830 | -
Guanosine-3',5'-bis(diphosphate) 3'-pyrophosphohydrolase | Guanosine 3',5'-bis(diphosphate) + H2O → PPi + GDP | cytosol | 3.1.7.2 | pmu:PM0920 | -
2',3'-Cyclic GMP 3'-nucleotidohydrolase | 2',3'-Cyclic GMP + H2O ⇌ Gp + H+ | cytosol | 3.1.4.16 | vig:BKP57_13970 or pdag:4362423_01372 | -
3'-nucleotidase (GMP) | H2O + Gp → Phosphate + Guanosine | cytosol | 3.1.3.6 | vig:BKP57_13970 or pdag:4362423_01372 | -
2',3'-Cyclic AMP 3'-nucleotidohydrolase | 2',3'-Cyclic AMP + H2O ⇌ 3'-AMP + H+ | cytosol | 3.1.4.16 | vig:BKP57_13970 or pdag:4362423_01372 | -
3'-Adenosine monophosphate phosphohydrolase | H2O + 3'-AMP → Phosphate + Adenosine | cytosol | 3.1.3.6 | vig:BKP57_13970 or pdag:4362423_01372 | -
XTP pyrophosphohydrolase | XTP + H2O → PPi + 2 H+ + XMP | cytosol | 3.6.1.-, 3.6.1.19, 3.6.1.66 | pdag:4362423_01458 or cst:CLOST_0588 | -
GTP diphosphohydrolase (diphosphate-forming) | H2O + GTP → PPi + 2 H+ + GMP | cytosol | 3.6.1.19, 3.6.1.8 | pdag:4362423_01458 or cst:CLOST_0588 or pmu:PM1285 | -
5-carboxyamino-1-(5-phospho-D-ribosyl)imidazole carboxymutase | 5'-Phosphoribosyl-4-carboxy-5-aminoimidazole → 5-phosphoribosyl-5-carboxyaminoimidazole + H+ | cytosol | 5.4.99.18 | pmu:PM0619 | -
ATP:IDP phosphotransferase | ATP + IDP ⇌ ADP + ITP | cytosol | 2.7.4.6 | pul:NT08PM_0198 | -
Inosine 5'-triphosphate pyrophosphohydrolase | H2O + ITP → PPi + 2 H+ + IMP | cytosol | 3.6.1.-, 3.6.1.19, 3.6.1.8 | pdag:4362423_01458 or cst:CLOST_0588 or pmu:PM1285 | -
ATP:ADP phosphatransferase | → | several | - | pul:NT08PM_0198 | - Closed in the default model.
Gdp Phosphotransferase | ATP + GDP ⇌ ADP + GTP | cytosol | 2.7.4.6 | pul:NT08PM_0198 | -
Atp:Didp Phosphotransferase | dIDP + ATP ⇌ dITP + ADP | cytosol | 2.7.4.6 | pul:NT08PM_0198 | -
2'-Deoxyinosine-5'-triphosphate pyrophosphohydrolase | dITP + H2O → dIMP + PPi + 2 H+ | cytosol | 3.6.1.-, 3.6.1.19 | pdag:4362423_01458 or cst:CLOST_0588 | -
Phosphoribosylaminoimidazole-Succinocarboxamide Synthetase | ATP + L-Aspartate + 5'-Phosphoribosyl-4-carboxy-5-aminoimidazole → SAICAR + ADP + Phosphate + 2 H+ | cytosol | 6.3.2.6 | pdag:4362423_00469 | -
ATP Pyrophosphatase | H2O + ATP → PPi + AMP + 2 H+ | cytosol | 3.6.1.8 | pmu:PM1285 | -
Adenylokinase | ATP + AMP + H+ ⇌ 2 ADP | cytosol | 2.7.4.3 | pdag:4362423_00896 | -
Urate,Nadh:Oxygen Oxidoreductase (5-Hydroxyisourate Forming) | Urate + NADH + O2 + H+ → 5-Hydroxyisourate + H2O + NAD | cytosol | 1.14.13.113 | kgy:EHF36_08190 | -
APS:ATP adenylyltransferase | ATP + APS → Sulfate + H+ + AppppA | cytosol | 2.7.7.53 | pfi:PFC_04760 | -
Bis(5'-Nucleosyl)-Tetraphosphatase (Symmetrical) | AppppA + H2O ⇌ 2 ADP | cytosol | 3.6.1.41 | pdag:4362423_02098 | -
ADP:ATP adenylyltransferase | ATP + ADP → Phosphate + H+ + AppppA | cytosol | 2.7.7.53 | pfi:PFC_04760 | -
Amp:Diphosphate Phospho-D-Ribosyltransferase | PPi + AMP + H+ → PRPP + Adenine | cytosol | 2.4.2.7, 2.4.2.8 | - | -
Glutamine Ribosylpyrophosphate 5-Phosphate Amidotransferase | H2O + L-Glutamine + PRPP → 5-Phosphoribosylamine + PPi + L-Glutamate + H+ | cytosol | 2.4.2.14 | pmp:Pmu_07670 or chel:AL346_16425 | -
Phosphoribosylglycinamide Synthetase | ATP + Glycine + 5-Phosphoribosylamine → GAR + ADP + Phosphate + H+ | cytosol | 6.3.4.13 | pdag:4362423_00429 | -
1-(5'-Phosphoribosyl)-5-Amino-4-Imidazolecarboxamide:Pyrophosphate Phosphoribosyltransferase | 5-Amino-4-imidazolecarboxyamide + PRPP → AICAR + PPi + H+ | cytosol | 2.4.2.7 | syf:Synpcc7942_2454 or pdag:4362423_00498 | -

Genes: arp:NIES39_E02730, lep:Lepto7376_4199, pser:ABRG53_f005, msl:Msil_1887, eak:EKH55_3793, pmu:PM1811, dfe:Dfer_0962, len:LEP3755_10520, pdag:4362423_02098, mmet:MCMEM_1083, gps:C427_1952, gms:SOIL9_02260, bapi:BBC0122_006070, pmu:PM1285, pdag:4362423_00050, pdag:4362423_00790, cur:cu1742, lug:FPZ22_04235, ehd:ERCIPSTX3056_607, ksc:CD178_02331, bju:BJ6T_83700, gbm:Gbem_1629, trb:HB776_07385, pmu:PM1612, vig:BKP57_13970, pdag:4362423_02114, bih:BIP78_1623, pdag:4362423_01418, pmu:PM1545, pdag:4362423_00968, pdag:4362423_00256, tpar:AV541_08055, bpb:bpr_I0584, pdag:4362423_01729, pmp:Pmu_07670, chel:AL346_16425, pmv:PMCN06_1507, pmu:PM0920, pdag:4362423_01372, pul:NT08PM_0208, pdag:4362423_01458, cst:CLOST_0588, pdag:4362423_00429, pmu:PM0619, pul:NT08PM_1372, pdag:4362423_01293, pul:NT08PM_0198, pdag:4362423_00469, mgra:A4G16_03970, syf:Synpcc7942_2454, pdag:4362423_00498, pmu:PM0121, pdag:4362423_01920, pmu:PM0719, mev:Metev_0772, pul:NT08PM_0554, pdag:4362423_01272, cthi:THC_1650, pmu:PM1807, tav:G4V39_10830, pdag:4362423_00758, pdag:4362423_01923, pdag:4362423_00042, pdag:4362423_01346, psts:E05_36400, pmu:PM1851, pdag:4362423_01596, pul:NT08PM_0380, pmu:PM0475, pdag:4362423_00428, pdag:4362423_00274, pdag:4362423_01230, pdag:4362423_00896, kgy:EHF36_08190, pfi:PFC_04760

Subsystem: Purine metabolism